Vesicle trafficking > multi-pathway trafficking regulation > vesicle tethering > RAB-GTPase membrane association > RAB-GTPase geranylgeranyltransferase (RGT) complex
Marchantia polymorpha, MapMan bin assignment (MapMan store resource 538)

Identifier: 22.5.2.4.1
Parent bin: Vesicle trafficking > multi-pathway trafficking regulation > vesicle tethering > RAB-GTPase membrane association
Child terms with annotated genes: Vesicle trafficking > multi-pathway trafficking regulation > vesicle tethering > RAB-GTPase membrane association > RAB-GTPase geranylgeranyltransferase (RGT) complex > subunit alpha (1); Vesicle trafficking > multi-pathway trafficking regulation > vesicle tethering > RAB-GTPase membrane association > RAB-GTPase geranylgeranyltransferase (RGT) complex > subunit beta (1); Vesicle trafficking > multi-pathway trafficking regulation > vesicle tethering > RAB-GTPase membrane association > RAB-GTPase geranylgeranyltransferase (RGT) complex > accessory subunit (1)

Vesicle trafficking > multi-pathway trafficking regulation > vesicle tethering > RAB-GTPase membrane association > RAB-GTPase geranylgeranyltransferase (RGT) complex > subunit alpha (1):
mapoly0151s0003

Vesicle trafficking > multi-pathway trafficking regulation > vesicle tethering > RAB-GTPase membrane association > RAB-GTPase geranylgeranyltransferase (RGT) complex > subunit beta (1):
- mapoly0074s0013

Vesicle trafficking > multi-pathway trafficking regulation > vesicle tethering > RAB-GTPase membrane association > RAB-GTPase geranylgeranyltransferase (RGT) complex > accessory subunit (1):
- mapoly0007s0130
